L-arginine biosynthesis in Bombilactobacillus apium

Class: Amino-acid biosynthesis. Proteins placed by automatic annotation (unreviewed entries).

Sub-pathway: carbamoyl phosphate from bicarbonate
Step 1 of 1: carbamoyl-phosphate synthase (glutamine-hydrolyzing) (EC 6.3.5.5). Genes: carA (HU830_00705, A0A850R057)
  hydrogencarbonate + L-glutamine + 2 ATP + H2O = carbamoyl phosphate + L-glutamate + 2 ADP + phosphate + 2 H(+) [RHEA:18633]
  L-glutamine + H2O = L-glutamate + NH4(+) [RHEA:15889]
Step 1 of 1: carbamoyl-phosphate synthase (glutamine-hydrolyzing) (EC 6.3.5.5); carbamoyl-phosphate synthase (ammonia) (EC 6.3.4.16). Genes: carB (HU830_00710, A0A850R133)
  hydrogencarbonate + L-glutamine + 2 ATP + H2O = carbamoyl phosphate + L-glutamate + 2 ADP + phosphate + 2 H(+) [RHEA:18633]
  hydrogencarbonate + NH4(+) + 2 ATP = carbamoyl phosphate + 2 ADP + phosphate + 2 H(+) [RHEA:18029]
